Pathway: Steroid biosynthesis - Thalassiosira pseudonana
KEGG pathway tps00100
Organism: Thalassiosira pseudonana (Eukaryotes > Protists > Stramenopiles > Diatoms)
The steps and any description are KEGG's general ones. This genome's genes are matched to them by orthology.
Class: Metabolism > Lipid metabolism

## Reactions
  (S)-2,3-Epoxysqualene <=> Cycloartenol (R03200, EC 5.4.99.8). Catalysed by cycloartenol synthase: CAS1 (THAPSDRAFT_277).
  Cycloartenol => 24-Methylidenecycloartanol. Cycloartenol + S-Adenosyl-L-methionine <=> 24-Methylidenecycloartanol + S-Adenosyl-L-homocysteine (R07481, EC 2.1.1.41). Catalysed by sterol 24-C-methyltransferase: THAPSDRAFT_32029, SMT1 (THAPSDRAFT_36203).
  Cycloeucalenol <=> Obtusifoliol (R03775, EC 5.5.1.9). Catalysed by cycloeucalenol cycloisomerase: THAPSDRAFT_7708.
  Obtusifoliol => 4alpha-Methyl-5alpha-ergosta-8,14,24(28)-trien-3beta-ol. Obtusifoliol + 3 [Reduced NADPH---hemoprotein reductase] + 3 Oxygen <=> 4alpha-Methyl-5alpha-ergosta-8,14,24(28)-trien-3beta-ol + Formate + 3 [Oxidized NADPH---hemoprotein reductase] + 4 H2O (R05731, EC 1.14.14.154). Catalysed by sterol 14alpha-demethylase: THAPSDRAFT_33926.
  4alpha-Methyl-5alpha-ergosta-8,14,24(28)-trien-3beta-ol => 4alpha-Methylfecosterol. 4alpha-Methyl-5alpha-ergosta-8,14,24(28)-trien-3beta-ol + NADPH + H+ <=> 4alpha-Methylfecosterol + NADP+ (R07483, EC 1.3.1.70). Catalysed by Delta14-sterol reductase: THAPSDRAFT_2186.
  5-Dehydroavenasterol <=> Isofucosterol (R07487, EC 1.3.1.21). Catalysed by 7-dehydrocholesterol reductase: THAPSDRAFT_33794.
  5-Dehydroepisterol <=> 24-Methylenecholesterol (R07492, EC 1.3.1.21). Catalysed by 7-dehydrocholesterol reductase: THAPSDRAFT_33794.
  trans,trans-Farnesyl diphosphate => Presqualene diphosphate. 2 trans,trans-Farnesyl diphosphate <=> Diphosphate + Presqualene diphosphate (R00702, EC 2.5.1.21). Catalysed by farnesyl-diphosphate farnesyltransferase: THAPSDRAFT_268488.
  Presqualene diphosphate => Squalene. Presqualene diphosphate + NADPH + H+ <=> Diphosphate + Squalene + NADP+ (R02872, EC 2.5.1.21). Catalysed by farnesyl-diphosphate farnesyltransferase: THAPSDRAFT_268488.
  Lanosterol => 4,4-Dimethyl-5alpha-cholesta-8,14,24-trien-3beta-ol. Lanosterol + 3 [Reduced NADPH---hemoprotein reductase] + 3 Oxygen <=> 4,4-Dimethyl-5alpha-cholesta-8,14,24-trien-3beta-ol + Formate + 3 [Oxidized NADPH---hemoprotein reductase] + 4 H2O (R05640, EC 1.14.14.154). Catalysed by sterol 14alpha-demethylase: THAPSDRAFT_33926.
  4,4-Dimethyl-5alpha-cholesta-8,14,24-trien-3beta-ol => 14-Demethyllanosterol. 14-Demethyllanosterol + NADP+ <=> 4,4-Dimethyl-5alpha-cholesta-8,14,24-trien-3beta-ol + NADPH + H+ (R05639, EC 1.3.1.70). Catalysed by Delta14-sterol reductase: THAPSDRAFT_2186.
  Zymosterol => Fecosterol. S-Adenosyl-L-methionine + Zymosterol <=> S-Adenosyl-L-homocysteine + Fecosterol (R04427, EC 2.1.1.41). Catalysed by sterol 24-C-methyltransferase: THAPSDRAFT_32029, SMT1.
  7-Dehydrocholesterol => Cholesterol. Cholesterol + NAD+ <=> 7-Dehydrocholesterol + NADH + H+ (R01451, EC 1.3.1.21). Catalysed by 7-dehydrocholesterol reductase: THAPSDRAFT_33794.
  7-Dehydrocholesterol => Cholesterol. Cholesterol + NADP+ <=> 7-Dehydrocholesterol + NADPH + H+ (R01456, EC 1.3.1.21). Catalysed by 7-dehydrocholesterol reductase: THAPSDRAFT_33794.
  Squalene => (S)-2,3-Epoxysqualene. Squalene + 2 Ferrocytochrome b5 + Oxygen + 2 H+ <=> (S)-2,3-Epoxysqualene + 2 Ferricytochrome b5 + H2O (R12355, EC 1.14.19.-). Catalysed by alternative squalene epoxidase: THAPS_10850.
  Lanosterol => 4,4-Dimethyl-5alpha-cholesta-8,14,24-trien-3beta-ol. Lanosterol + 6 Reduced ferredoxin + 6 H+ + 3 Oxygen <=> 4,4-Dimethyl-5alpha-cholesta-8,14,24-trien-3beta-ol + Formate + 6 Oxidized ferredoxin + 4 H2O (R12323, EC 1.14.15.36). Catalysed by sterol 14alpha-demethylase: THAPSDRAFT_33926.
  Cholesterol ester => Cholesterol. Cholesterol ester + H2O <=> Cholesterol + Fatty acid (R01462, EC 3.1.1.13). Catalysed by TAG lipase / steryl ester hydrolase / phospholipase A2 / LPA acyltransferase: THAPSDRAFT_41637.
